One subsystem of AGORA2 Edwardsiella tarda FL95 01, a genome-scale metabolic model of Edwardsiella tarda FL95 01, version 2.01: 12 reactions and 12 genes.

1. NAD Kinase, EC 2.7.1.23
   ATP + Nicotinamide adenine dinucleotide => ADP + proton + Nicotinamide adenine dinucleotide phosphate  (cytosol)
   Genes: Edwardsiella_tarda_FL95_01__.RAST.CDS.709

2. NAD kinase (dTTP), EC 2.7.1.23
   dTTP + Nicotinamide adenine dinucleotide => dTDP + proton + Nicotinamide adenine dinucleotide phosphate  (cytosol)
   Genes: Edwardsiella_tarda_FL95_01__.RAST.CDS.709

3. Purine-Nucleoside Phosphorylase, EC 2.4.2.-, 2.4.2.1
   hydrogenphosphate + N-Ribosylnicotinamide <=> proton + Nicotinamide + alpha-D-Ribose 1-phosphate  (cytosol)
   Genes: Edwardsiella_tarda_FL95_01__.RAST.CDS.2815 or Edwardsiella_tarda_FL95_01__.RAST.CDS.445

4. nicotinamidase, EC 3.5.1.19
   Water + Nicotinamide => Nicotinate + Ammonium  (cytosol)
   Genes: Edwardsiella_tarda_FL95_01__.RAST.CDS.1965

5. NAPRTase, EC 2.4.2.11
   proton + Nicotinate + 5-Phospho-alpha-D-ribose 1-diphosphate => Nicotinate D-ribonucleotide + Diphosphate  (cytosol)
   Genes: Edwardsiella_tarda_FL95_01__.RAST.CDS.2180

6. Nicotinate-Nucleotide Adenylyltransferase, EC 2.7.7.1, 2.7.7.18
   ATP + proton + Nicotinate D-ribonucleotide => Deamino-NAD+ + Diphosphate  (cytosol)
   Genes: Edwardsiella_tarda_FL95_01__.RAST.CDS.821

7. NAD synthase (nh3), EC 6.3.1.5, 6.3.5.1
   ATP + Deamino-NAD+ + Ammonium => AMP + proton + Nicotinamide adenine dinucleotide + Diphosphate  (cytosol)
   Genes: Edwardsiella_tarda_FL95_01__.RAST.CDS.2540

8. NAD Synthase (Glutamine-Hydrolysing), EC 6.3.5.1
   ATP + Deamino-NAD+ + L-glutamine + Water => AMP + L-glutamate + proton + Nicotinamide adenine dinucleotide + Diphosphate  (cytosol)
   Genes: Edwardsiella_tarda_FL95_01__.RAST.CDS.2540

9. Nicotinate-nucleotide dimethylbenzimidazole phosphoribosyltransferase, EC 2.4.2.21
   5,6-Dimethylbenzimidazole + Nicotinate D-ribonucleotide => N1-(5-Phospho-alpha-D-ribosyl)-5,6-dimethylbenzimidazole + proton + Nicotinate  (cytosol)
   Genes: Edwardsiella_tarda_FL95_01__.RAST.CDS.1814

10. nucleotide phosphatase, EC 2.4.2.1
   proton + Nicotinate + alpha-D-Ribose 1-phosphate <=> Nicotinate D-ribonucleoside + hydrogenphosphate  (cytosol)
   Genes: Edwardsiella_tarda_FL95_01__.RAST.CDS.2815

11. Nicotinate D-Ribonucleotide Phosphohydrolase, EC 3.1.3.-, 3.1.3.5
   Water + Nicotinate D-ribonucleotide => Nicotinate D-ribonucleoside + hydrogenphosphate  (cytosol)
   Genes: Edwardsiella_tarda_FL95_01__.RAST.CDS.2372

12. NAD(P) transhydrogenase (B-specific), EC 1.6.1.1
   Nicotinamide adenine dinucleotide + Nicotinamide adenine dinucleotide phosphate - reduced <=> Nicotinamide adenine dinucleotide - reduced + Nicotinamide adenine dinucleotide phosphate  (cytosol)
   Genes: Edwardsiella_tarda_FL95_01__.RAST.CDS.3234 or Edwardsiella_tarda_FL95_01__.RAST.CDS.1726 or Edwardsiella_tarda_FL95_01__.RAST.CDS.1725

Genes: Edwardsiella_tarda_FL95_01__.RAST.CDS.709, Edwardsiella_tarda_FL95_01__.RAST.CDS.2540, Edwardsiella_tarda_FL95_01__.RAST.CDS.2180, Edwardsiella_tarda_FL95_01__.RAST.CDS.1965, Edwardsiella_tarda_FL95_01__.RAST.CDS.821, Edwardsiella_tarda_FL95_01__.RAST.CDS.1814, Edwardsiella_tarda_FL95_01__.RAST.CDS.2815, Edwardsiella_tarda_FL95_01__.RAST.CDS.2372, Edwardsiella_tarda_FL95_01__.RAST.CDS.445, Edwardsiella_tarda_FL95_01__.RAST.CDS.3234, Edwardsiella_tarda_FL95_01__.RAST.CDS.1726, Edwardsiella_tarda_FL95_01__.RAST.CDS.1725

Subsystem: NAD metabolism